MapMan bin: Vesicle trafficking > endocytic trafficking > Retromer-mediated protein recycling > Retromer complex > component VPS35
Species: Phyllostachys edulis
Database: MapMan bin assignment (PLAZA 5.0)
Identifier: 22.4.2.1.1
Parent bin: Vesicle trafficking > endocytic trafficking > Retromer-mediated protein recycling > Retromer complex

Genes assigned to this bin (3):
- PH02Gene15755
- PH02Gene21960
- PH02Gene27660
